Lipid metabolism > lipid trafficking > fatty acid transporter (ABCA)
Olea europaea, MapMan bin assignment (PLAZA 5.0)

Identifier: 5.8.5
Parent bin: Lipid metabolism > lipid trafficking

Genes assigned to this bin (2):
- Oeu060783.1
- Oeu006481.1
